# Base excision repair - Shewanella violacea
KEGG pathway svo03410
Organism: Shewanella violacea (Prokaryotes > Bacteria > other Gammaproteobacteria > Shewanella)
Projected from a reference pathway through KEGG orthologs, so not all of it need apply to this organism.
Class: Genetic Information Processing > Replication and repair

Base excision repair (BER) is the predominant DNA damage repair pathway for the processing of small base lesions, derived from oxidation and alkylation damages. BER is normally defined as DNA repair initiated by lesion-specific DNA glycosylases and completed by either of the two sub-pathways: short-patch BER where only one nucleotide is replaced and long-patch BER where 2-13 nucleotides are replaced. Each sub-pathway of BER relies on the formation of protein complexes that assemble at the site of the DNA lesion and facilitate repair in a coordinated fashion. This process of complex formation appears to provide an increase in specificity and efficiency to the BER pathway, thereby facilitating the maintenance of genome integrity by preventing the accumulation of highly toxic repair intermediates.

Genes:
- nth (SVI_2341): endonuclease III [K10773; EC 3.2.2.-, 4.2.99.18]
- ung (SVI_3542): uracil-DNA glycosylase [K03648; EC 3.2.2.27]
- mutY (SVI_1030): A/G-specific adenine glycosylase [K03575; EC 3.2.2.31]
- mutM (SVI_0113): formamidopyrimidine-DNA glycosylase [K10563; EC 3.2.2.23, 4.2.99.18]
- SVI_1544: ADA regulatory protein, putative [K13529; EC 3.2.2.21]
- tag (SVI_0043): DNA-3-methyladenine glycosidase I [K01246; EC 3.2.2.20]
- xth (SVI_2814): exodeoxyribonuclease III [K01142; EC 3.1.11.2]
- nfo (SVI_0978): endonuclease IV [K01151; EC 3.1.21.2]
- polA (SVI_0088): DNA polymerase I [K02335; EC 2.7.7.7]
- recJ (SVI_0732): single-stranded-DNA-specific exonuclease RecJ [K07462; EC 3.1.-.-]
- ligA (SVI_1663): DNA ligase, NAD-dependent [K01972; EC 6.5.1.2]
